L-phenylalanine degradation in Luteibacter pinisoli

Class: Amino-acid degradation. Proteins placed by automatic annotation (unreviewed entries).

Sub-pathway: acetoacetate and fumarate from L-phenylalanine
Step 1 of 6: phenylalanine 4-monooxygenase (EC 1.14.16.1). Genes: FIV34_00670 (A0A4Y5YZ23)
  (6R)-L-erythro-5,6,7,8-tetrahydrobiopterin + L-phenylalanine + O2 = (4aS,6R)-4a-hydroxy-L-erythro-5,6,7,8-tetrahydrobiopterin + L-tyrosine [RHEA:20273]
Step 4 of 6: homogentisate 1,2-dioxygenase (EC 1.13.11.5). Genes: hmgA (FIV34_04225, A0A4Y5Z214)
  homogentisate + O2 = 4-maleylacetoacetate + H(+) [RHEA:15449]
